L-arginine degradation via AST pathway in Caulobacter henricii

Class: Amino-acid degradation. Proteins placed by automatic annotation (unreviewed entries).

Sub-pathway: L-glutamate and succinate from L-arginine
Step 2 of 5: N-succinylarginine dihydrolase (EC 3.5.3.23). Genes: astB (AQ619_07895, A0A0P0NZS6)
  N(2)-succinyl-L-arginine + 2 H2O + 2 H(+) = N(2)-succinyl-L-ornithine + 2 NH4(+) + CO2 [RHEA:19533]
Step 4 of 5: succinylglutamate-semialdehyde dehydrogenase (EC 1.2.1.71). Genes: astD (AQ619_07890, A0A0P0NYV0)
  N-succinyl-L-glutamate 5-semialdehyde + NAD(+) + H2O = N-succinyl-L-glutamate + NADH + 2 H(+) [RHEA:10812]
